Trehalose biosynthesis in Ruminobacter amylophilus

Class: Glycan biosynthesis. Proteins placed by automatic annotation (unreviewed entries).

Other members. Genes: SAMN02910344_02001 (A0A662ZJH0)
